AGORA2 Lagierella massiliensis CSUR P2012: Starch and sucrose metabolism
Organism: Lagierella massiliensis CSUR P2012
10 reactions and 3 genes.
Reactions are grouped by the subsystem they have in other AGORA2 strains.

reaction | equation | compartment | EC | gene rule | PMID
GLCS1: glycogen synthase (ADPGlc) | ADP alpha-D-glucoside(2-) -> ADP + Glycogen + H+ | cytoplasm | 2.4.1.21 | BN2746_RS01725 | -
GLCP: glycogen phosphorylase | Glycogen + phosphate -> D-Glucose 1-phosphate | cytoplasm | - | BN2746_RS01340 | -
MLTP1: Maltodextrin phosphorylase (maltopentaose) | maltopentaose + phosphate <-> D-Glucose 1-phosphate + Maltotetraose | cytoplasm | 2.4.1.1 | BN2746_RS01340 | -
MLTP2: Maltodextrin phosphorylase (maltohexaose) | Maltohexaose + phosphate <-> D-Glucose 1-phosphate + maltopentaose | cytoplasm | 2.4.1.1 | BN2746_RS01340 | -
AMALT3: Amylomaltase (maltopentaose) | Maltose + maltopentaose -> D-glucose + Maltohexaose | cytoplasm | 2.4.1.25 | BN2746_RS06235 | -
MLTP4: Maltose phosphorylase | Maltose + phosphate <-> beta D-Glucose 1-phosphate + D-glucose | cytoplasm | 2.4.1.8 | BN2746_RS01340 | -
AMALT4: Amylomaltase (maltohexaose) | Maltose + Maltohexaose -> D-glucose + maltoheptaose | cytoplasm | 2.4.1.25 | BN2746_RS06235 | -
AMALT2: Amylomaltase (maltotetraose) | Maltose + Maltotetraose -> D-glucose + maltopentaose | cytoplasm | 2.4.1.25 | BN2746_RS06235 | -
MLTP5: maltodextrin phosphorylase | Maltotetraose + phosphate -> D-Glucose 1-phosphate + maltotriose | cytoplasm | - | BN2746_RS01340 | -
AMALT1: Amylomaltase (maltotriose) | Maltose + maltotriose -> D-glucose + Maltotetraose | cytoplasm | 2.4.1.25 | BN2746_RS06235 | -

Genes: BN2746_RS06235, BN2746_RS01340, BN2746_RS01725